# Fluid shear stress and atherosclerosis - Marmota marmota marmota (Alpine marmot)
KEGG pathway mmma05418
Organism: Marmota marmota marmota (Alpine marmot) (Eukaryotes > Animals > Mammals > Rodents)
Projected from a reference pathway through KEGG orthologs, so not all of it need apply to this organism.
Class: Human Diseases > Cardiovascular disease

[Interactions and regulation (reference wiring, genes placed by orthology)]
Tetrahydrobiopterin is linked to Nos3 (relation type not given).
Nos3 activates Nitric oxide.
Heparan sulfate/Chondroitin sulfate/Hyaluronate binds Gpc1/Sdc1/Sdc4.
Gpc1/Sdc1/Sdc4 indirectly activates the complex of Nos3 + Cav1/Cav2/Cav3 + Calm2 group (Calm2, Calml4, Calm1, Calm3, Calml6, 107150315 [CALM], 107150317 [CALM], 107153315 [CALM]) + Hsp90ab1/Hsp90aa1/Hsp90b1.
Calcium cation indirectly activates Nos3.
Keap1 dissociates from Nfe2l2.
Nfe2l2 induces expression of Hmox1 group (Hmox1, 107148343 [HMOX1], 107151923 [HMOX1], 107159569 [HMOX1]), Mgst2 group (Mgst2, Mgst3, Gsto1, Gsto2, Mgst1, Gstm3, Gstm4, Gstp1, 107143994 [GST], 107143996 [GST], 107143997 [GST], 107143998 [GST], 107144001 [GST], 107144002 [GST], 107144003 [GST], 107144096 [GST], 107154533 [GST], 107154664 [GST], 107154665 [GST], 107154666 [GST], 107158576 [GST], 107158579 [GST]), Nqo1, Sqstm1, Nos3, Nppc, Ass1, Thbd and Plat.
Pecam1 indirectly activates Pik3cb group (Pik3cb, Pik3ca, Pik3cd, Pik3r1, Pik3r3, Pik3r2).
Pik3cb group indirectly activates Akt3/Akt1/Akt2 and Itga2b/Itgav/Itgb3.
Akt3/Akt1/Akt2 activates Nos3 by phosphorylation.
The complex of Cdh5 + Kdr + Ctnnb1 indirectly activates Prkaa2/Prkaa1 and Pik3cb group.
Map2k5 activates Mapk7 by phosphorylation.
Mapk7 activates Nfe2l2 by phosphorylation.
Ptk2 indirectly activates Akt3/Akt1/Akt2.
Ptk2 activates Arhgef2.
Arhgef2 activates Rhoa/107142324 [RHOA]/107153326 [RHOA].
Rhoa/107142324 [RHOA]/107153326 [RHOA] activates Actb group (Actb, Actg1, 107135766 [ACTB_G1], 107149958 [ACTB_G1], 107158205 [ACTB_G1]).
Nfe2l2 indirectly activates Dusp1.
Dusp1 inhibits Mapk8 group (Mapk8, Mapk10, Mapk9, 107144171 [JNK]) and Mapk14 group (Mapk14, Mapk13, 107134469 [P38], 107134485 [P38], 107160230 [P38]) by phosphorylation.
Mapk14 group activates Fos/Jun by phosphorylation.
Fos/Jun induces expression of Mmp2/Mmp9, 107154779 [CTSL]/107157617 [CTSL]/107157645 [CTSL], 107155306 [CCL2], Vcam1, Icam1, Sele, Tnf, Il1a/Il1b, Ifng, Pdgfa, Edn1 and Vegfa.
Mapk8 group activates Fos/Jun by phosphorylation.
The complex of Cdh5 + Pecam1 + Kdr indirectly activates Itgav/Itgb3.
Itgav/Itgb3 indirectly activates Nfkb1/Rela.
Nfkb1/Rela induces expression of Mmp2/Mmp9, 107154779 [CTSL]/107157617 [CTSL]/107157645 [CTSL], 107155306 [CCL2], Vcam1, Icam1, Sele, Tnf, Il1a/Il1b, Ifng, Pdgfa, Edn1 and Vegfa.
Tnfrsf1a indirectly activates Map3k7 and Map3k5.
Map3k7 activates Ikbkg/Chuk/Ikbkb by phosphorylation.
Ikbkg/Chuk/Ikbkb indirectly activates Nfkb1/Rela.
Map3k5 activates Map2k4/Map2k7 and Map2k4/Map2k6 by phosphorylation.
Map2k4/Map2k6 activates Mapk14 group by phosphorylation.
Map2k4/Map2k7 activates Mapk8 group by phosphorylation.
Il1r1/Il1r2 indirectly activates Map3k7 and Map3k5.
Tp53 binds 107140296 [SUMO].
Bmp4 activates Bmpr2 group (Bmpr2, Acvr2a, Acvr2b, Acvr1, Bmpr1a, Bmpr1b).
Bmpr2 group indirectly activates the complex of Nox1 + 107150827 [CYBA] + Ncf1 + Ncf2 + Rac1/Rac3.
The complex of Nox1 + 107150827 [CYBA] + Ncf1 + Ncf2 + Rac1/Rac3 indirectly activates Superoxide.
Peroxynitrite indirectly activates Prkcz.
Prkcz inhibits Mapk7 by phosphorylation.
Prkcz activates the complex of Tp53 + 107140296 [SUMO].
Tp53 indirectly inhibits Bcl2.

[Genes]
Nqo1 (107150944): NAD(P)H dehydrogenase [quinone] 1 [K00355; EC 1.6.5.2]
Hmox1 (107139907): heme oxygenase 1 [K00510; EC 1.14.14.18]
107148343: LOW QUALITY PROTEIN: heme oxygenase 1-like [K00510; EC 1.14.14.18]
107151923: LOW QUALITY PROTEIN: heme oxygenase 1-like [K00510; EC 1.14.14.18]
107159569: heme oxygenase 1-like [K00510; EC 1.14.14.18]
Mgst2 (107136669): microsomal glutathione S-transferase 2 isoform X1 [K00799; EC 2.5.1.18]
107143994: glutathione S-transferase A3-like isoform X1 [K00799; EC 2.5.1.18]
107143996: glutathione S-transferase alpha-3 [K00799; EC 2.5.1.18]
107143997: glutathione S-transferase alpha-3-like [K00799; EC 2.5.1.18]
107143998: glutathione S-transferase alpha-3-like isoform X3 [K00799; EC 2.5.1.18]
107144001: glutathione S-transferase alpha-3-like [K00799; EC 2.5.1.18]
107144002: glutathione S-transferase A1 [K00799; EC 2.5.1.18]
107144003: glutathione S-transferase A4 [K00799; EC 2.5.1.18]
107144096: glutathione S-transferase-like isoform X1 [K00799; EC 2.5.1.18]
Mgst3 (107147437): microsomal glutathione S-transferase 3 [K00799; EC 2.5.1.18]
Gsto1 (107149868): glutathione S-transferase omega-1 isoform X1 [K00799; EC 2.5.1.18]
Gsto2 (107149870): glutathione S-transferase omega-2 [K00799; EC 2.5.1.18]
Mgst1 (107152703): microsomal glutathione S-transferase 1 [K00799; EC 2.5.1.18]
107154533: glutathione S-transferase theta-4 [K00799; EC 2.5.1.18]
107154664: glutathione S-transferase theta-3 [K00799; EC 2.5.1.18]
107154665: glutathione S-transferase theta-1 isoform X1 [K00799; EC 2.5.1.18]
107154666: glutathione S-transferase theta-2B-like isoform X1 [K00799; EC 2.5.1.18]
Gstm3 (107158574): glutathione S-transferase Mu 3 isoform X3 [K00799; EC 2.5.1.18]
107158576: glutathione S-transferase Mu 1 isoform X1 [K00799; EC 2.5.1.18]
107158579: glutathione S-transferase Mu 2 [K00799; EC 2.5.1.18]
Gstm4 (107158580): glutathione S-transferase Mu 4 isoform X2 [K00799; EC 2.5.1.18]
Pik3cb (107143149): phosphatidylinositol 4,5-bisphosphate 3-kinase catalytic subunit beta isoform isoform X1 [K00922; EC 2.7.1.153]
Pik3ca (107149519): phosphatidylinositol 4,5-bisphosphate 3-kinase catalytic subunit alpha isoform [K00922; EC 2.7.1.153]
Pik3cd (107155522): phosphatidylinositol 4,5-bisphosphate 3-kinase catalytic subunit delta isoform isoform X1 [K00922; EC 2.7.1.153]
Plat (107159643): tissue-type plasminogen activator isoform X2 [K01343; EC 3.4.21.68]
107154779: procathepsin L isoform X1 [K01365; EC 3.4.22.15]
107157617: procathepsin L [K01365; EC 3.4.22.15]
107157645: procathepsin L-like isoform X1 [K01365; EC 3.4.22.15]
Mmp2 (107144864): 72 kDa type IV collagenase [K01398; EC 3.4.24.24]
Mmp9 (107136735): matrix metalloproteinase-9 [K01403; EC 3.4.24.35]
Ass1 (107152001): argininosuccinate synthase isoform X1 [K01940; EC 6.3.4.5]
Ctnnb1 (107145471): catenin beta-1 [K02105]
Bcl2 (107139463): apoptosis regulator Bcl-2 isoform X1 [K02161]
Calm2 (107137302): calmodulin-2 isoform X1 [K02183]
Calml4 (107137985): LOW QUALITY PROTEIN: calmodulin-like protein 4 [K02183]
Calm1 (107149860): calmodulin-1 [K02183]
107150315: calmodulin-like [K02183]
107150317: calmodulin-like protein 3 [K02183]
Calm3 (107151326): calmodulin-3 [K02183]
107153315: calmodulin-like [K02183]
Calml6 (107155450): calmodulin-like protein 6 [K02183]
Nfkb1 (107141352): nuclear factor NF-kappa-B p105 subunit isoform X1 [K02580]
Pik3r1 (107139438): phosphatidylinositol 3-kinase regulatory subunit alpha isoform X2 [K02649]
Pik3r3 (107141811): phosphatidylinositol 3-kinase regulatory subunit gamma [K02649]
Pik3r2 (107145061): phosphatidylinositol 3-kinase regulatory subunit beta [K02649]
Tnf (107143715): tumor necrosis factor [K03156]
Tnfrsf1a (107154973): tumor necrosis factor receptor superfamily member 1A [K03158]
Thbd (107140439): thrombomodulin [K03907]
Hsp90ab1 (107143959): heat shock protein HSP 90-beta [K04079]
Hsp90aa1 (107150665): heat shock protein HSP 90-alpha isoform X1 [K04079]
Pdgfa (107155905): platelet-derived growth factor subunit A [K04359]
Fos (107149351): protein c-Fos [K04379]
Il1a (107154163): interleukin-1 alpha [K04383]
Il1r1 (107158523): interleukin 1 receptor type I [K04386]
Il1r2 (107158537): interleukin 1 receptor type II [K04387]
Rac1 (107155970): ras-related C3 botulinum toxin substrate 1 isoform X2 [K04392]
Map3k5 (107155636): mitogen-activated protein kinase kinase kinase 5 isoform X1 [K04426; EC 2.7.11.25]
Map3k7 (107153854): mitogen-activated protein kinase kinase kinase 7 isoform X1 [K04427; EC 2.7.11.25]
Map2k4 (107158053): dual specificity mitogen-activated protein kinase kinase 4 [K04430; EC 2.7.12.2]
Map2k7 (107157355): dual specificity mitogen-activated protein kinase kinase 7 isoform X1 [K04431; EC 2.7.12.2]
Map2k6 (107157181): dual specificity mitogen-activated protein kinase kinase 6 isoform X2 [K04433; EC 2.7.12.2]
107144171: LOW QUALITY PROTEIN: mitogen-activated protein kinase 8-like [K04440; EC 2.7.11.24]
Mapk8 (107153372): mitogen-activated protein kinase 8 isoform X1 [K04440; EC 2.7.11.24]
Mapk10 (107153644): mitogen-activated protein kinase 10 isoform X1 [K04440; EC 2.7.11.24]
Mapk9 (107159793): mitogen-activated protein kinase 9 isoform X1 [K04440; EC 2.7.11.24]
107134469: mitogen-activated protein kinase 12 isoform X1 [K04441; EC 2.7.11.24]
107134485: mitogen-activated protein kinase 11 [K04441; EC 2.7.11.24]
Mapk14 (107143838): mitogen-activated protein kinase 14 isoform X1 [K04441; EC 2.7.11.24]
Mapk13 (107143841): mitogen-activated protein kinase 13 isoform X3 [K04441; EC 2.7.11.24]
107160230: mitogen-activated protein kinase 12-like isoform X1 [K04441; EC 2.7.11.24]
Jun (107141712): transcription factor Jun [K04448]
Tp53 (107158007): cellular tumor antigen p53 [K04451]
Mef2c (107152340): MADS-box transcription enhancer factor 2C [K04454]
Akt3 (107140468): RAC-gamma serine/threonine-protein kinase isoform X2 [K04456; EC 2.7.11.1]
Akt1 (107151082): RAC-alpha serine/threonine-protein kinase isoform X1 [K04456; EC 2.7.11.1]
Akt2 (107151462): RAC-beta serine/threonine-protein kinase isoform X1 [K04456; EC 2.7.11.1]
Map2k5 (107137987): dual specificity mitogen-activated protein kinase kinase 5 isoform X9 [K04463; EC 2.7.12.2]
Mapk7 (107157135): mitogen-activated protein kinase 7 [K04464; EC 2.7.11.24]
Chuk (107149793): inhibitor of nuclear factor kappa-B kinase subunit alpha isoform X1 [K04467; EC 2.7.11.10]
107142324: transforming protein RhoA-like [K04513]
Rhoa (107143485): transforming protein RhoA [K04513]
107153326: transforming protein RhoA-like [K04513]
Il1b (107154164): interleukin-1 beta [K04519]
Bmp4 (107138284): bone morphogenetic protein 4 isoform X1 [K04662]
Acvr2a (107136837): activin receptor type-2A isoform X4 [K04670; EC 2.7.11.30]
Bmpr2 (107138367): bone morphogenetic protein receptor type-2 isoform X1 [K04671; EC 2.7.11.30]
Bmpr1a (107154447): bone morphogenetic protein receptor type-1A [K04673; EC 2.7.11.30]
Acvr1 (107136870): activin receptor type-1 isoform X2 [K04675; EC 2.7.11.30]
Ifng (107140076): interferon gamma [K04687]
Rela (107156942): transcription factor p65 [K04735]
Trpv4 (107154634): transient receptor potential cation channel subfamily V member 4 [K04973]
Kdr (107139241): vascular endothelial growth factor receptor 2 isoform X1 [K05098; EC 2.7.10.1]
Vegfa (107143955): vascular endothelial growth factor A isoform X1 [K05448]
Nfe2l2 (107136946): nuclear factor erythroid 2-related factor 2 isoform X2 [K05638]
107135766: actin beta/gamma 1 [K05692]
107149958: actin beta/gamma 1 [K05692]
Actb (107155983): actin, cytoplasmic 1 [K05692]
Actg1 (107157705): actin, cytoplasmic 2 [K05692]
107158205: actin beta/gamma 1 [K05692]
Ptk2 (107142960): focal adhesion kinase 1 isoform X22 [K05725; EC 2.7.10.2]
Sdc1 (107137475): syndecan-1 [K06257]
Cav1 (107144488): caveolin-1 isoform X2 [K06278]
Pecam1 (107158345): platelet/endothelial cell adhesion molecule [K06471]
Itga2b (107150514): integrin alpha-IIb [K06476]
Itgav (107138529): integrin alpha-V isoform X1 [K06487]
Icam1 (107145172): intercellular adhesion molecule 1 [K06490]
Itgb3 (107160530): integrin beta-3 [K06493]
Sele (107147240): selectin, endothelial cell [K06494]
Vcam1 (107156552): vascular cell adhesion molecule 1 [K06527]
Cdh5 (107144807): cadherin 5, type 2, VE-cadherin [K06533]
Prkaa2 (107141439): 5'-AMP-activated protein kinase catalytic subunit alpha-2 [K07198; EC 2.7.11.31]
Prkaa1 (107146329): 5'-AMP-activated protein kinase catalytic subunit alpha-1 isoform X1 [K07198; EC 2.7.11.31]
Ikbkb (107159633): inhibitor of nuclear factor kappa-B kinase subunit beta isoform X1 [K07209; EC 2.7.11.10]
Ikbkg (107160284): NF-kappa-B essential modulator isoform X3 [K07210]
Rac3 (107157825): ras-related C3 botulinum toxin substrate 3 [K07861]
Nox1 (107156226): NADPH oxidase 1 [K08008]
107150827: LOW QUALITY PROTEIN: cytochrome b-245 light chain [K08009]
Ncf2 (107147311): neutrophil cytosol factor 2 isoform X1 [K08010]
Ncf1 (107146581): neutrophil cytosol factor 1 [K08011]
Gpc1 (107138437): glypican 1 [K08107]
Mef2a (107148462): MADS-box transcription enhancer factor 2A [K09260]
Hsp90b1 (107139953): endoplasmin [K09487]
Keap1 (107145182): kelch-like ECH-associated protein 1 isoform X1 [K10456]
107140296: small ubiquitin-related modifier 3-like [K12160]
Nppc (107138490): natriuretic peptide C [K12336]
Arhgef2 (107156703): rho guanine nucleotide exchange factor 2 isoform X1 [K12791]
Cav2 (107144487): caveolin-2 [K12958]
Cav3 (107150176): caveolin-3 [K12959]
Nos3 (107148937): nitric oxide synthase, endothelial [K13242; EC 1.14.13.39]
Bmpr1b (107141329): bone morphogenetic protein receptor type-1B isoform X1 [K13578; EC 2.7.11.30]
Acvr2b (107145492): activin receptor type-2B isoform X1 [K13596; EC 2.7.11.30]
Sqstm1 (107159781): sequestosome-1 isoform X1 [K14381]
107155306: C-C motif chemokine 2 [K14624]
Sdc4 (107136532): syndecan 4 [K16338]
Edn1 (107149254): endothelin-1 [K16366]
Prkcz (107155579): protein kinase C zeta type isoform X3 [K18952; EC 2.7.11.13]
Dusp1 (107147958): dual specificity protein phosphatase 1 [K21278; EC 3.1.3.16, 3.1.3.48]
Gstp1 (107157012): glutathione S-transferase P isoform X1 [K23790; EC 2.5.1.18]
